Arginine and proline metabolism - Leptospirillum ferrooxidans
KEGG pathway lfc00330
Organism: Leptospirillum ferrooxidans (Prokaryotes > Bacteria > Nitrospirota > Leptospirillum)
The steps and any description are KEGG's general ones. This genome's genes are matched to them by orthology.
Class: Metabolism > Amino acid metabolism

Proline biosynthesis, glutamate => proline (module M00015, complete in this genome)
1) L-Glutamate => L-Glutamyl 5-phosphate. ATP + L-Glutamate <=> ADP + L-Glutamyl 5-phosphate (R00239, EC 2.7.2.11). Catalysed by glutamate 5-kinase: LFE_0179.
2) L-Glutamyl 5-phosphate => L-Glutamate 5-semialdehyde. L-Glutamate 5-semialdehyde + Orthophosphate + NADP+ <=> L-Glutamyl 5-phosphate + NADPH + H+ (R03313, EC 1.2.1.41). Catalysed by glutamate-5-semialdehyde dehydrogenase: LFE_0180.
3) L-Glutamate 5-semialdehyde <=> (S)-1-Pyrroline-5-carboxylate. L-Glutamate 5-semialdehyde <=> (S)-1-Pyrroline-5-carboxylate + H2O (R03314). Non-enzymatic.
4) (S)-1-Pyrroline-5-carboxylate <=> L-Proline. L-Proline + NADP+ <=> (S)-1-Pyrroline-5-carboxylate + NADPH + H+ (R01251, EC 1.5.1.2). Catalysed by pyrroline-5-carboxylate reductase: LFE_1778.

Polyamine biosynthesis, arginine => agmatine => putrescine => spermidine (module M00133, partly present)
1) L-Arginine => Agmatine. L-Arginine <=> Agmatine + CO2 (R00566, EC 4.1.1.19). Catalysed by arginine decarboxylase: LFE_1515.
2) Agmatine => Putrescine. Reaction R01157. No gene is listed for this step.
3) New starting compound: S-Adenosyl-L-methionine => S-Adenosylmethioninamine. S-Adenosyl-L-methionine + H+ <=> S-Adenosylmethioninamine + CO2 (R00178, EC 4.1.1.50). Catalysed by S-adenosylmethionine decarboxylase: LFE_1513.
4) S-Adenosylmethioninamine + Putrescine => Spermidine. S-Adenosylmethioninamine + Putrescine <=> 5'-Methylthioadenosine + Spermidine (R01920, EC 2.5.1.16). Catalysed by spermidine synthase: LFE_1514.

Proline metabolism (module M00972, partly present)
1) L-Ornithine <=> L-Glutamate 5-semialdehyde. Reaction R00667. No gene is listed for this step.
2) L-Glutamate 5-semialdehyde <=> (S)-1-Pyrroline-5-carboxylate. L-Glutamate 5-semialdehyde <=> (S)-1-Pyrroline-5-carboxylate + H2O (R03314). Non-enzymatic.
3) (S)-1-Pyrroline-5-carboxylate <=> L-Proline. L-Proline + NAD+ <=> (S)-1-Pyrroline-5-carboxylate + NADH + H+ (R01248, EC 1.5.1.2). Catalysed by pyrroline-5-carboxylate reductase: LFE_1778. Alternatively: Reaction R01251 (LFE_1778), as in step 4 of module M00015.
4) L-Proline => (S)-1-Pyrroline-5-carboxylate. L-Proline + Quinone <=> (S)-1-Pyrroline-5-carboxylate + Hydroquinone (R01253, EC 1.5.5.2). Catalysed by proline dehydrogenase: LFE_1683.

Further reactions
- Putrescine => N-Acetylputrescine. Acetyl-CoA + Putrescine <=> CoA + N-Acetylputrescine (R01154, EC 2.3.1.57). Catalysed by diamine N-acetyltransferase: LFE_1596.
- Creatinine <=> Creatine. Creatinine + H2O <=> Creatine (R01884, EC 3.5.2.10). Catalysed by creatinine amidohydrolase: LFE_1964.
- L-1-Pyrroline-3-hydroxy-5-carboxylate => Hydroxyproline. Hydroxyproline + NAD+ <=> L-1-Pyrroline-3-hydroxy-5-carboxylate + NADH + H+ (R03291, EC 1.5.1.2). Catalysed by pyrroline-5-carboxylate reductase: LFE_1778.
- L-1-Pyrroline-3-hydroxy-5-carboxylate => Hydroxyproline. Hydroxyproline + NADP+ <=> L-1-Pyrroline-3-hydroxy-5-carboxylate + NADPH + H+ (R03293, EC 1.5.1.2). Catalysed by pyrroline-5-carboxylate reductase: LFE_1778.
- L-erythro-4-Hydroxyglutamate => (4R)-4-Hydroxy-2-oxoglutarate. L-erythro-4-Hydroxyglutamate + 2-Oxoglutarate <=> (4R)-4-Hydroxy-2-oxoglutarate + L-Glutamate (R05052, EC 2.6.1.1). Catalysed by aspartate aminotransferase: LFE_1402.

Modules complete in this genome
- Proline biosynthesis, glutamate => proline (M00015)
